Organism: Serratia marcescens subsp. marcescens Db11
Category: Metabolite Pathway / Metabolic
Propagated by homology from SMP0002064

Description
Allantoin can be degraded in anaerobic conditions. The first step involves allantoin being degraded by an allantoinase resulting in an allantoate. This compound in turn is metabolized by reacting with water and 2 hydrogen ions through an allantoate amidohydrolase resulting in the release of a carbon dioxide, ammonium and an S-ureidoglycine. The latter compund is further degrades through a S-ureidoglycine aminohydrolase resulting in the release of an ammonium and an S-ureidoglycolate. S-ureidoglycolate can be metabolized into oxalurate by two different reactions. The first reactions involves a NAD driven ureidoglycolate dehydrogenase resulting in the release of a hydrogen ion , an NADH and a oxalurate. On the other hand S-ureidoglycolate can react with NADP resulting in the release of an NADPH, a hydroge ion and an oxalurate. It is hypothesized that oxalurate can interact with a phosphate and release a a carbamoyl phosphate and an oxamate. The carbamoyl phosphate can be further degraded by reacting with an ADP, and a hydrogen ion through a carbamate kinase resulting in the release of an ammonium , ATP and carbon dioxide

Compounds and other labels in the diagram
(S)-(+)-allantoin; (S)-Ureidoglycolic acid; Adenosine diphosphate; Adenosine triphosphate; Allantoic acid; Ammonium; Carbamoyl phosphate; Carbon dioxide; Hydrogen Ion; NAD; NADH; NAD  H+; NADP; NADPH; Oxalureate; Oxamate; Phosphate; S-ureidoglycine; transcriptional regulator; Water

Pathway: Allantoin Degradation (Anaerobic) (SMP0479436)